# altered Notch signaling pathway involving promoters

Organism: Heterocephalus glaber
Source: Rat Genome Database Pathway Ontology annotations
Evidence codes: ISO sequence orthology

An altered Notch signaling pathway due to mutation(s) in the promoters of target gene(s).

Genes annotated directly (1):
- Hey1 (hes related family bHLH transcription factor with YRPW motif 1): ISO PMID:12548545

Identifier: PW:0000343
Parent terms: is a altered Notch signaling pathway
